Organism: Pseudonocardia ammonioxydans. Proteins placed by automatic annotation (unreviewed entries).

Sub-pathway: D-alanine from L-alanine
Step 1 of 1: alanine racemase (EC 5.1.1.1). Genes: SAMN05216207_102471 (A0A1I5CXT2)
  L-alanine = D-alanine [RHEA:20249]

Pathway: D-alanine biosynthesis (amino-acid biosynthesis) in Pseudonocardia ammonioxydans.
